Organism: Rattus norvegicus (translated from human by orthology)

Regulation collected from pathway and interaction resources:
A0A0G2K8Y1 acts on [this gene product] [PhosphoPoint, SPIKE; PMID 14743216, 17145710]
Mapk3 (Mitogen-activated protein kinase 3) acts on [this gene product] [PhosphoSite; PMID 20548102, 21847093]
A6J4J4 acts on [this gene product] [SPIKE; PMID 17525332]
Tfg activates [this gene product] [SIGNOR; PMID 21478858]
Ulk1 acts on [this gene product] [PhosphoSite; PMID 27203176]
Signalling regulators without a cited paper, each acts on [this gene product]: Ulk2 [PhosphoSite]
Binding partners, no direction known: Nfkb2 [NetPath, SPIKE; PMID 14743216, 17145710]; Sec23a [HINT, HPRD; PMID 17192411, 26496610, 33961781]; Uso1 [HINT, InnateDB; PMID 22792062, 26496610]

Target: Sec16a
Identifier: A0A8I5ZTA3